MapMan bin: Solute transport > carrier-mediated transport > APC superfamily > proton:urea symporter (DUR)
Species: Hordeum vulgare
Database: MapMan bin assignment (PLAZA 5.0)
Identifier: 24.2.3.7
Parent bin: Solute transport > carrier-mediated transport > APC superfamily

Genes assigned to this bin (1):
- Horvu_MOREX_1H01G325400
